RNA biosynthesis > RNA polymerase II-dependent transcription > transcription co-activation > SAGA complex > DUB histone deubiquitinating module > component SUS1/ENY2
Pisum sativum, MapMan bin assignment (PLAZA 5.0)

Identifier: 15.3.4.3.2.3
Parent bin: RNA biosynthesis > RNA polymerase II-dependent transcription > transcription co-activation > SAGA complex > DUB histone deubiquitinating module

Genes assigned to this bin (1):
- Psat3g175680
